Organism: Xenopus tropicalis

Ligands in cell-cell communication lists:
- cd28: listed by ConnectomeDB2025; inferred from the human pair; PMID 7534620
- ctla4: listed by ConnectomeDB2025; inferred from the human pair; PMID 35999394

Receptor: cd86